Polypeptide chain elongation in Acinetobacter bereziniae LMG 1003 = CIP 70.12

Class: Protein biosynthesis. Proteins placed by automatic annotation (unreviewed entries).

Other members. Genes: efp (F938_00781, N9DQI2)
